# One carbon pool by folate - Clostridium hylemonae
KEGG pathway chyl00670
Organism: Clostridium hylemonae (Prokaryotes > Bacteria > Clostridia > Lachnoclostridium)
Genes are placed on KEGG's reference pathway by orthology. The organism may not use every step.
Class: Metabolism > Metabolism of cofactors and vitamins

## C1-unit interconversion, prokaryotes (module M00140, complete in this genome)
(1) Tetrahydrofolate <=> 5,10-Methylenetetrahydrofolate. 5,10-Methylenetetrahydrofolate + Glycine + H2O <=> Tetrahydrofolate + L-Serine (R00945, EC 2.1.2.1). Catalysed by glycine hydroxymethyltransferase: glyA (CE91St63_22400).
(2) 5,10-Methylenetetrahydrofolate <=> 5,10-Methenyltetrahydrofolate. 5,10-Methylenetetrahydrofolate + NADP+ <=> 5,10-Methenyltetrahydrofolate + NADPH (R01220, EC 1.5.1.5). Catalysed by methylenetetrahydrofolate dehydrogenase (NADP+) / methenyltetrahydrofolate cyclohydrolase: folD_1 (CE91St63_13430), folD_2 (CE91St63_17050).
(3) 5,10-Methenyltetrahydrofolate <=> 10-Formyltetrahydrofolate. 5,10-Methenyltetrahydrofolate + H2O <=> 10-Formyltetrahydrofolate + H+ (R01655, EC 3.5.4.9). Catalysed by methylenetetrahydrofolate dehydrogenase (NADP+) / methenyltetrahydrofolate cyclohydrolase: folD_1, folD_2; methenyltetrahydrofolate cyclohydrolase: fchA (CE91St63_13420).
(4) 10-Formyltetrahydrofolate <=> Tetrahydrofolate. Tetrahydrofolate + Formate + ATP <=> ADP + Orthophosphate + 10-Formyltetrahydrofolate (R00943, EC 6.3.4.3). Catalysed by formate--tetrahydrofolate ligase: fhs (CE91St63_13410), CE91St63_17040.

## Further reactions
L-Methionine => S-Adenosyl-L-methionine. Orthophosphate + Diphosphate + S-Adenosyl-L-methionine <=> ATP + L-Methionine + H2O (R00177, EC 2.5.1.6). Catalysed by S-adenosylmethionine synthetase: metK (CE91St63_33650).
5-Methyltetrahydrofolate <=> Tetrahydrofolate. 5-Methyltetrahydrofolate + L-Homocysteine <=> Tetrahydrofolate + L-Methionine (R00946, EC 2.1.1.13). Catalysed by 5-methyltetrahydrofolate--homocysteine methyltransferase: metH (CE91St63_16100).
Tetrahydrofolate <=> 5,10-Methylenetetrahydrofolate. [Protein]-S8-aminomethyldihydrolipoyllysine + Tetrahydrofolate <=> Dihydrolipoylprotein + 5,10-Methylenetetrahydrofolate + Ammonia (R04125, EC 2.1.2.10). Catalysed by glycine cleavage system T protein (aminomethyltransferase): CE91St63_13350.
5,10-Methylenetetrahydrofolate <=> Dihydrofolate. dUMP + 5,10-Methylenetetrahydrofolate <=> Dihydrofolate + dTMP (R02101, EC 2.1.1.45). Catalysed by thymidylate synthase: thyA1 (CE91St63_21800).
Dihydrofolate <=> Tetrahydrofolate. Tetrahydrofolate + NAD+ <=> Dihydrofolate + NADH + H+ (R00936, EC 1.5.1.3). Catalysed by dihydrofolate reductase: folA (CE91St63_21790).
Dihydrofolate <=> Tetrahydrofolate. Tetrahydrofolate + NADP+ <=> Dihydrofolate + NADPH + H+ (R00939, EC 1.5.1.3). Catalysed by dihydrofolate reductase: folA.
5,10-Methylenetetrahydrofolate <=> Tetrahydrofolate. 5,10-Methylenetetrahydrofolate + dUMP + NADPH + H+ <=> Tetrahydrofolate + dTMP + NADP+ (R06613, EC 2.1.1.148). Catalysed by thymidylate synthase (FAD): CE91St63_03110.
5,10-Methylenetetrahydrofolate => 5-Methyltetrahydrofolate. 5-Methyltetrahydrofolate + NAD+ <=> 5,10-Methylenetetrahydrofolate + NADH + H+ (R07168, EC 1.5.1.54). Catalysed by methylenetetrahydrofolate reductase (NADH): metF (CE91St63_16080).
5,10-Methenyltetrahydrofolate => Folinic acid. Folinic acid <=> 5,10-Methenyltetrahydrofolate + H2O (R02300, EC 2.1.2.10). Catalysed by glycine cleavage system T protein (aminomethyltransferase): CE91St63_13350.
Folinic acid => 5,10-Methenyltetrahydrofolate. ATP + Folinic acid + H+ <=> ADP + Orthophosphate + 5,10-Methenyltetrahydrofolate (R02301, EC 6.3.3.2). Catalysed by 5-formyltetrahydrofolate cyclo-ligase: CE91St63_17300.
5,10-Methenyltetrahydrofolate => Tetrahydrofolate. 5'-Phosphoribosylglycinamide + 5,10-Methenyltetrahydrofolate + H2O <=> 5'-Phosphoribosyl-N-formylglycinamide + Tetrahydrofolate (R04326, EC 2.1.2.2). Catalysed by phosphoribosylglycinamide formyltransferase 1: PurN (CE91St63_09740).
10-Formyltetrahydrofolate <=> Tetrahydrofolate. 10-Formyltetrahydrofolate + 5'-Phosphoribosylglycinamide <=> Tetrahydrofolate + 5'-Phosphoribosyl-N-formylglycinamide (R04325, EC 2.1.2.2). Catalysed by phosphoribosylglycinamide formyltransferase 1: PurN.
10-Formyltetrahydrofolate <=> Tetrahydrofolate. 10-Formyltetrahydrofolate + 1-(5'-Phosphoribosyl)-5-amino-4-imidazolecarboxamide <=> Tetrahydrofolate + 1-(5'-Phosphoribosyl)-5-formamido-4-imidazolecarboxamide (R04560, EC 2.1.2.3). Catalysed by phosphoribosylaminoimidazolecarboxamide formyltransferase / IMP cyclohydrolase: CE91St63_08960.
Folate => Tetrahydrofolate. Tetrahydrofolate + 2 NAD+ <=> Folate + 2 NADH + 2 H+ (R00937, EC 1.5.1.3). Catalysed by dihydrofolate reductase: folA.
Folate => Tetrahydrofolate. Tetrahydrofolate + 2 NADP+ <=> Folate + 2 NADPH + 2 H+ (R00940, EC 1.5.1.3). Catalysed by dihydrofolate reductase: folA.
Folate <=> Dihydrofolate. Dihydrofolate + NAD+ <=> Folate + NADH + H+ (R02235, EC 1.5.1.3). Catalysed by dihydrofolate reductase: folA.
Folate <=> Dihydrofolate. Dihydrofolate + NADP+ <=> Folate + NADPH + H+ (R02236, EC 1.5.1.3). Catalysed by dihydrofolate reductase: folA.

## Other genes on the map
gcvP1 (CE91St63_13370): putative glycine dehydrogenase (decarboxylating) subunit 1 [K00282; EC 1.4.4.2]
gcvPB (CE91St63_13380): putative glycine dehydrogenase (decarboxylating) subunit 2 [K00283; EC 1.4.4.2]
CE91St63_09410: dihydrolipoyl dehydrogenase [K00382; EC 1.8.1.4]
acoL (CE91St63_13400): dihydrolipoyl dehydrogenase [K00382; EC 1.8.1.4]
CE91St63_30780: dihydrolipoyl dehydrogenase [K00382; EC 1.8.1.4]
gcvH (CE91St63_13360): glycine cleavage system protein GcvH [K02437]

## Modules complete in this genome
C1-unit interconversion, prokaryotes (M00140)
Glycine cleavage system (M00621)
